CDP-diacylglycerol biosynthesis in Aeromicrobium endophyticum

Class: Phospholipid metabolism. Proteins placed by automatic annotation (unreviewed entries).

Sub-pathway: CDP-diacylglycerol from sn-glycerol 3-phosphate
Step 3 of 3: phosphatidate cytidylyltransferase (EC 2.7.7.41). Genes: DX116_11270 (A0A371P4Z2)
  a 1,2-diacyl-sn-glycero-3-phosphate + CTP + H(+) = a CDP-1,2-diacyl-sn-glycerol + diphosphate [RHEA:16229]
